Organism: Pseudidiomarina aestuarii. Proteins placed by automatic annotation (unreviewed entries).

Sub-pathway: CTP from cytidine
Step 1 of 3: uridine/cytidine kinase (EC 2.7.1.48). Genes: udk (CWE22_01025, A0A7Z6ZVV0)
  cytidine + ATP = CMP + ADP + H(+) [RHEA:24674]
  uridine + ATP = UMP + ADP + H(+) [RHEA:16825]

Pathway: CTP biosynthesis via salvage pathway (pyrimidine metabolism) in Pseudidiomarina aestuarii.
